A KEGG organism pathway
Organism: Polaromonas sp. JS666 (Prokaryotes > Bacteria > Betaproteobacteria > Polaromonas)
Projected from a reference pathway through KEGG orthologs, so not all of it need apply to this organism.

## Reaction sequence 1
1. D-Glucose 1-phosphate => dTDP-glucose. dTTP + D-Glucose 1-phosphate <=> Diphosphate + dTDP-glucose (R02328, EC 2.7.7.24). Catalysed by glucose-1-phosphate thymidylyltransferase: Bpro_4018.
2. dTDP-glucose => dTDP-4-oxo-6-deoxy-D-glucose. dTDP-glucose <=> dTDP-4-oxo-6-deoxy-D-glucose + H2O (R06513, EC 4.2.1.46). Catalysed by dTDP-glucose 4,6-dehydratase: Bpro_4022.
3. dTDP-4-oxo-6-deoxy-D-glucose <=> dTDP-4-dehydro-beta-L-rhamnose (R06514, EC 5.1.3.13). Catalysed by dTDP-4-dehydrorhamnose 3,5-epimerase: Bpro_4017.
4. dTDP-4-dehydro-beta-L-rhamnose => dTDP-L-rhamnose. dTDP-L-rhamnose + NADP+ <=> dTDP-4-dehydro-beta-L-rhamnose + NADPH + H+ (R02777, EC 1.1.1.133). Catalysed by dTDP-4-dehydrorhamnose reductase: Bpro_4021.

Name of this pathway: Polyketide sugar unit biosynthesis - Polaromonas sp. JS666
KEGG pathway pol00523
Class: Metabolism > Metabolism of terpenoids and polyketides

## Modules complete in this genome
dTDP-L-Rha biosynthesis, Glc-1P => dTDP-L-Rha (M00793)
